DNA replication in Aphis craccivora

Class: Genetic information processing. Proteins placed by automatic annotation (unreviewed entries).

Member: ribonucleoside-diphosphate reductase (EC 1.17.4.1). Genes: FWK35_00004051 (A0A6G0Z631), FWK35_00004050 (A0A6G0Z691), FWK35_00018170 (A0A6G0ZI19), FWK35_00001570 (A0A6G0ZNM1)
  a 2'-deoxyribonucleoside 5'-diphosphate + [thioredoxin]-disulfide + H2O = a ribonucleoside 5'-diphosphate + [thioredoxin]-dithiol [RHEA:23252]
